Organism: Acidithiobacillus ferridurans. Proteins placed by automatic annotation (unreviewed entries).

Sub-pathway: L-histidine from 5-phospho-alpha-D-ribose 1-diphosphate
Step 1 of 9: ATP phosphoribosyltransferase (EC 2.4.2.17). Genes: hisG (AFERRID_09880, A0A2Z6IGG1)
  1-(5-phospho-beta-D-ribosyl)-ATP + diphosphate = 5-phospho-alpha-D-ribose 1-diphosphate + ATP [RHEA:18473]
Step 3 of 9: phosphoribosyl-AMP cyclohydrolase (EC 3.5.4.19); phosphoribosyl-ATP diphosphatase (EC 3.6.1.31). Genes: hisI (AFERRID_09950, A0A2Z6IJD0)
  1-(5-phospho-beta-D-ribosyl)-5'-AMP + H2O = 1-(5-phospho-beta-D-ribosyl)-5-[(5-phospho-beta-D-ribosylamino)methylideneamino]imidazole-4-carboxamide [RHEA:20049]
  1-(5-phospho-beta-D-ribosyl)-ATP + H2O = 1-(5-phospho-beta-D-ribosyl)-5'-AMP + diphosphate + H(+) [RHEA:22828]
Step 4 of 9: 1-(5-phosphoribosyl)-5-[(5-phosphoribosylamino)methylideneamino]imidazole-4-carboxamide isomerase (EC 5.3.1.16). Genes: hisA (AFERRID_09930, A0A2Z6IL61)
  1-(5-phospho-beta-D-ribosyl)-5-[(5-phospho-beta-D-ribosylamino)methylideneamino]imidazole-4-carboxamide = 5-[(5-phospho-1-deoxy-D-ribulos-1-ylimino)methylamino]-1-(5-phospho-beta-D-ribosyl)imidazole-4-carboxamide [RHEA:15469]
Step 5 of 9: imidazole glycerol-phosphate synthase (EC 4.3.2.10). Genes: hisF (AFERRID_09940, A0A2Z6IH59)
  5-[(5-phospho-1-deoxy-D-ribulos-1-ylimino)methylamino]-1-(5-phospho-beta-D-ribosyl)imidazole-4-carboxamide + L-glutamine = D-erythro-1-(imidazol-4-yl)glycerol 3-phosphate + 5-amino-1-(5-phospho-beta-D-ribosyl)imidazole-4-carboxamide + L-glutamate + H(+) [RHEA:24793]
Step 5 of 9: imidazole glycerol-phosphate synthase (EC 4.3.2.10); glutaminase (EC 3.5.1.2). Genes: hisH (AFERRID_09920, A0A2Z6IJH3)
  5-[(5-phospho-1-deoxy-D-ribulos-1-ylimino)methylamino]-1-(5-phospho-beta-D-ribosyl)imidazole-4-carboxamide + L-glutamine = D-erythro-1-(imidazol-4-yl)glycerol 3-phosphate + 5-amino-1-(5-phospho-beta-D-ribosyl)imidazole-4-carboxamide + L-glutamate + H(+) [RHEA:24793]
  L-glutamine + H2O = L-glutamate + NH4(+) [RHEA:15889]
Step 6 of 9: imidazoleglycerol-phosphate dehydratase (EC 4.2.1.19). Genes: hisB (AFERRID_09910, A0A2Z6ILY0)
  D-erythro-1-(imidazol-4-yl)glycerol 3-phosphate = 3-(imidazol-4-yl)-2-oxopropyl phosphate + H2O [RHEA:11040]
Step 7 of 9: histidinol-phosphate transaminase (EC 2.6.1.9). Genes: hisC (AFERRID_09900, A0A2Z6IGS3), hisC (AFERRID_21200, A0A2Z6IK80)
  L-histidinol phosphate + 2-oxoglutarate = 3-(imidazol-4-yl)-2-oxopropyl phosphate + L-glutamate [RHEA:23744]
Step 9 of 9: histidinol dehydrogenase (EC 1.1.1.23). Genes: hisD (AFERRID_09890, A0A2Z6IGG4)
  L-histidinol + 2 NAD(+) + H2O = L-histidine + 2 NADH + 3 H(+) [RHEA:20641]

Not placed at a step:
Other members. Genes: hisZ (AFERRID_28580, A0A2Z6ILQ9)

Pathway: L-histidine biosynthesis (amino-acid biosynthesis) in Acidithiobacillus ferridurans.
